MapMan bin: Phytohormone action > brassinosteroid > biosynthesis
Species: Ceratophyllum demersum
Database: MapMan bin assignment (PLAZA 5.0)
Identifier: 11.3.1
Parent bin: Phytohormone action > brassinosteroid
Child terms with annotated genes: Phytohormone action > brassinosteroid > biosynthesis > steroid 22-alpha-hydroxylase (DWF4) (2); Phytohormone action > brassinosteroid > biosynthesis > steroid 3-dehydrogenase (CPD) (1); Phytohormone action > brassinosteroid > biosynthesis > steroid 5-alpha-reductase (DET2) (2); Phytohormone action > brassinosteroid > biosynthesis > 6-deoxocastasterone 6-oxidase (BR6OX) (4)

Phytohormone action > brassinosteroid > biosynthesis > steroid 22-alpha-hydroxylase (DWF4) (2):
- CDE04G1449
- CDE07G0794

Phytohormone action > brassinosteroid > biosynthesis > steroid 3-dehydrogenase (CPD) (1):
- CDE12G0526

Phytohormone action > brassinosteroid > biosynthesis > steroid 5-alpha-reductase (DET2) (2):
- CDE02G1809
- CDE04G3256

Phytohormone action > brassinosteroid > biosynthesis > 6-deoxocastasterone 6-oxidase (BR6OX) (4):
- CDE04G0332
- CDE07G1330
- CDE10G0882
- CDE10G0425
